Coenzyme metabolism > chlorophyll metabolism > chlorophyll catabolism > chlorophyll b reductase complex
Musa acuminata, MapMan bin assignment (PLAZA 5.0)

Identifier: 7.13.2.4
Parent bin: Coenzyme metabolism > chlorophyll metabolism > chlorophyll catabolism
Child terms with annotated genes: Coenzyme metabolism > chlorophyll metabolism > chlorophyll catabolism > chlorophyll b reductase complex > component NYC1 (2); Coenzyme metabolism > chlorophyll metabolism > chlorophyll catabolism > chlorophyll b reductase complex > component NOL (1)

Coenzyme metabolism > chlorophyll metabolism > chlorophyll catabolism > chlorophyll b reductase complex > component NYC1 (2):
Ma07_g10650, Ma10_g26330

Coenzyme metabolism > chlorophyll metabolism > chlorophyll catabolism > chlorophyll b reductase complex > component NOL (1):
Ma02_g04990
